Organism: Mus musculus (translated from human by orthology)
Evidence: text mining, prediction, high-throughput screens or automatic expansion of pathway diagrams; not curated as such by hand

Text-mined or predicted regulation:
1. Ctcf (Transcriptional repressor CTCF) regulates transcription of [this gene product] [PAZAR, DoRothEA confidence D; PMID 21795385]
2. Transcription factors without a cited paper, each regulates transcription of [this gene product]: Egr1, Hnf4a [PAZAR, DoRothEA confidence D]

Target: Masp2
Identifier: Q91WP0
Protein name: Mannan-binding lectin serine protease 2